MapMan bin: Cell cycle organisation > organelle division > plastid division > peptidoglycan system > GlcNAc:UDP-N-acetylmuramic acid pentapeptide-PP-undecaprenol formation > enzyme MraY
Species: Schrenkiella parvula
Database: MapMan bin assignment (PLAZA 5.0)
Identifier: 13.6.1.8.3.1
Parent bin: Cell cycle organisation > organelle division > plastid division > peptidoglycan system > GlcNAc:UDP-N-acetylmuramic acid pentapeptide-PP-undecaprenol formation

Genes assigned to this bin (1):
- Sp7g15790
